Pyruvate metabolism in Paracoccus alkenifer DSM 11593
Subsystem of EMBL GEMs Paracoccus alkenifer DSM 11593, a genome-scale metabolic model of Paracoccus alkenifer DSM 11593. It holds 8 reactions and 10 genes.
The model file names no subsystems; reactions are grouped by the subsystem or pathway that their identifiers have in BiGG, VMH, KEGG or MetaCyc, so a group may be only a fragment of its pathway.

1. Acetate kinase (ACKr), EC 2.7.2.15
   Acetate + ATP <=> Acetyl phosphate + ADP  (cytosol)
   Genes: WP_090846680.1

2. Phosphotransacetylase (PTAr), EC 2.3.1.8
   Acetyl-CoA + Phosphate <=> Acetyl phosphate + CoA  (cytosol)
   Genes: WP_090846136.1 or WP_090846682.1

3. Acetyl-CoA synthetase (ACS), EC 6.2.1.1
   Acetate + ATP + CoA => Acetyl-CoA + AMP + Diphosphate  (cytosol)
   Genes: WP_090846639.1 or WP_090848831.1 or (WP_090844986.1 and WP_090848831.1)

4. Acetaldehyde dehydrogenase (acetylating) (ACALD), EC 1.2.1.10
   Acetaldehyde + CoA + NAD+ <=> Acetyl-CoA + H+ + NADH  (cytosol)
   Genes: WP_090848131.1

5. D-Lactaldehyde NAD+ oxidoreductase (glutathione-formylating) (LALDO)
   Reduced glutathione + D-Lactaldehyde + NAD+ <=> H+ + (R)-S-Lactoylglutathione + NADH  (cytosol)
   Genes: WP_090848581.1

6. Oxaloacetate decarboxylase (OAADC), EC 4.1.1.3
   H+ + Oxaloacetate => CO2 + Pyruvate  (cytosol)
   Genes: WP_090846256.1

7. Alcohol dehydrogenase  reverse rxn  acetaldehyde   ethanol (ALCD2ir), EC 1.1.1.71
   Acetaldehyde + H+ + NADH => Ethanol + NAD+  (cytosol)
   Genes: WP_090845876.1

8. Alcohol dehydrogenase (ethanol) (ALCD2x), EC 1.1.1.71
   Ethanol + NAD+ <=> Acetaldehyde + H+ + NADH  (cytosol)
   Genes: WP_090845876.1 or WP_090848581.1